One subsystem of 2740518.4 (emmamglass/ProbioticsAndWomensHealth), a genome-scale metabolic model of Pseudomonas faucium: 3 reactions and 5 genes.
The model file names no subsystems; reactions are grouped by the subsystem or pathway that their identifiers have in BiGG, VMH, KEGG or MetaCyc, so a group may be only a fragment of its pathway.
Identifiers like ppw:PputW619_2718 are KEGG genes, often of other species, which seem to stand in for this genome's matching genes.

1. 3-Hydroxybutanoate:Nad+ Oxidoreductase, Glyoxysome, EC 1.1.1.30
   (R)-3-Hydroxybutanoate + NAD <=> NADH + H+ + Acetoacetate  (cytosol)
   Genes: ppw:PputW619_2718

2. Succinyl-Coa:Acetoacetate Coa-Transferase, EC 2.8.3.5
   Acetoacetate + Succinyl-CoA <=> Succinate + Acetoacetyl-CoA  (cytosol)
   Genes: ppu:PP_3122 or bfv:C628_06315 or ppf:Pput_2593

3. Hydroxymethylglutaryl Coenzyme A Lyase, EC 4.1.3.4
   HMG-CoA => Acetyl-CoA + Acetoacetate  (cytosol)
   Genes: ppw:PputW619_1943

Subsystem: Synthesis and degradation of ketone bodies